Organism: Petroclostridium X23, genome GCF_030013905.1 (Clostridia); 18 of 24 orthologous groups of one pathway present.

- CysG, Uroporphyrinogen-III C-methyltransferase (COG0007; EC 2.1.1.107): QKW49_RS00125 (WP_282865564.1, 501 aa)
  uroporphyrinogen III + 2 S-adenosyl-L-methionine = precorrin-2 + 2 S-adenosyl-L-homocysteine + H(+)
- CobF, Precorrin-2 methylase (COG2243; EC 2.1.1.130): QKW49_RS07715 (WP_282866969.1, 235 aa)
  precorrin-2 + S-adenosyl-L-methionine = precorrin-3A + S-adenosyl-L-homocysteine + H(+)
- CobJ, Precorrin-3B methylase (COG1010; EC 2.1.1.131): QKW49_RS07700 (WP_282866964.1, 244 aa)
  precorrin-3B + S-adenosyl-L-methionine = precorrin-4 + S-adenosyl-L-homocysteine + 3 H(+)
- CobM, Precorrin-4 methylase (COG2875; EC 2.1.1.133;EC 2.1.1.271): QKW49_RS07710 (WP_282866968.1, 250 aa)
  precorrin-4 + S-adenosyl-L-methionine = precorrin-5 + S-adenosyl-L-homocysteine; Co-precorrin-4 + S-adenosyl-L-methionine = Co-precorrin-5A + S-adenosyl-L-homocysteine + H(+)
- CobK, Precorrin-6x reductase (COG2099; EC 1.3.1.54): QKW49_RS07695 (WP_282866963.1, 254 aa)
  precorrin-6B + NADP(+) = precorrin-6A + NADPH + 2 H(+)
- CobL, Precorrin-6B methylase 1 (COG2241; EC 2.1.1.132): QKW49_RS07725 (WP_282866971.1, 207 aa)
  precorrin-6B + 2 S-adenosyl-L-methionine = precorrin-8X + 2 S-adenosyl-L-homocysteine + CO2 + 3 H(+)
- CobL, Precorrin-6B methylase 2 (COG2242; EC 2.1.1.132): QKW49_RS07720 (WP_282866970.1, 205 aa)
  precorrin-6B + 2 S-adenosyl-L-methionine = precorrin-8X + 2 S-adenosyl-L-homocysteine + CO2 + 3 H(+)
- CobH, Precorrin-8X methylmutase CbiC/CobH (COG2082; EC 5.4.99.61): QKW49_RS07735 (WP_282866973.1, 209 aa)
  precorrin-8X + 3 H(+) = hydrogenobyrinate
- CobB, Cobyrinic acid a,c-diamide synthase (COG1797; EC 6.3.5.9;EC6.3.5.11): QKW49_RS22520 (WP_282868218.1, 461 aa)
  hydrogenobyrinate + 2 L-glutamine + 2 ATP + 2 H2O = hydrogenobyrinate a,c-diamide + 2 L-glutamate + 2 ADP + 2 phosphate + 2 H(+); cob(II)yrinate + 2 L-glutamine + 2 ATP + 2 H2O = cob(II)yrinate a,c diamide + 2 L-glutamate + 2 ADP + 2 phosphate + 2 H(+)
- BtuR, ATP:corrinoid adenosyltransferase (COG2109; EC 2.5.1.17): QKW49_RS25070 (WP_282865365.1, 176 aa)
  (1) 2 cob(II)alamin + reduced [electron-transfer flavoprotein] + 2 ATP = 2 adenosylcob(III)alamin + 2 triphosphate + oxidized [electron-transfer flavoprotein] + 3 H(+). (2) 2 cob(II)yrinate a,c diamide + reduced [electron-transfer flavoprotein] + 2 ATP = 2 adenosylcob(III)yrinate a,c-diamide + 2 triphosphate + oxidized [electron-transfer flavoprotein] + 3 H(+)
- CobQ, Cobyric acid synthase (COG1492; EC 6.3.5.10): QKW49_RS22525 (WP_282864881.1, 509 aa), QKW49_RS22535 (WP_282864882.1, 58 aa)
  adenosylcob(III)yrinate a,c-diamide + 4 L-glutamine + 4 ATP + 4 H2O = adenosylcob(III)yrate + 4 L-glutamate + 4 ADP + 4 phosphate + 4 H(+)
- CbiB, Cobalamin biosynthesis protein CobD/CbiB (COG1270; EC 6.3.1.10): QKW49_RS07745 (WP_282866975.1, 199 aa), QKW49_RS07775 (WP_282866979.1, 337 aa)
  (1) (R)-1-aminopropan-2-yl phosphate + adenosylcob(III)yrate + ATP = adenosylcob(III)inamide phosphate + ADP + phosphate + H(+). (2) (R)-1-aminopropan-2-ol + adenosylcob(III)yrate + ATP = adenosylcob(III)inamide + ADP + phosphate + H(+)
- CobU, Adenosyl cobinamide kinase/adenosyl cobinamide phosphate guanylyltransferase (COG2087; EC 2.7.7.62;EC 2.7.1.156): QKW49_RS07690 (WP_282866961.1, 186 aa)
  adenosylcob(III)inamide phosphate + GTP + H(+) = adenosylcob(III)inamide-GDP + diphosphate; (1) adenosylcob(III)inamide + GTP = adenosylcob(III)inamide phosphate + GDP + H(+). (2) adenosylcob(III)inamide + ATP = adenosylcob(III)inamide phosphate + ADP + H(+)
- CobS, Cobalamin synthase CobS (adenosylcobinamide-GDP ribazoletransferase) (COG0368; EC 2.7.8.26): QKW49_RS07685 (WP_282866960.1, 246 aa)
  (1) alpha-ribazole + adenosylcob(III)inamide-GDP = adenosylcob(III)alamin + GMP + H(+). (2) alpha-ribazole 5'-phosphate + adenosylcob(III)inamide-GDP = adenosylcob(III)alamin 5'-phosphate + GMP + H(+)
- SirB, Sirohydrochlorin ferrochelatase (COG2138; EC 4.99.1.3): QKW49_RS15935 (WP_282863654.1, 121 aa)
  (1) Co-sirohydrochlorin + 2 H(+) = sirohydrochlorin + Co(2+). (2) Co-precorrin-2 + 3 H(+) = precorrin-2 + Co(2+)
- CbiG, Cobalt-precorrin 5A hydrolase (COG2073; EC 3.7.1.12): QKW49_RS07705 (WP_282866966.1, 349 aa)
  Co-precorrin-5A + H2O = Co-precorrin-5B + acetaldehyde + H(+)
- CbiD, Cobalt-precorrin-5B methyltransferase (COG1903; EC 2.1.1.195): QKW49_RS07730 (WP_282866972.1, 375 aa)
  Co-precorrin-5B + S-adenosyl-L-methionine = Co-precorrin-6A + S-adenosyl-L-homocysteine
- CobT, NaMN:DMB phosphoribosyltransferase (COG2038; EC 2.4.2.21): QKW49_RS25540 (WP_282865457.1, 353 aa)
  5,6-dimethylbenzimidazole + nicotinate beta-D-ribonucleotide = alpha-ribazole 5'-phosphate + nicotinate + H(+)
Not found in this genome: CobN (COG1429), CobT2 (COG4547), PduO (COG2096), CobY (COG2266), CbiK (COG4822), CbiZ (COG1865)

Pathway or system: Cobalamine/B12 biosynthesis.
